Pathway: Styrene degradation - Clostridium fermenticellae
KEGG pathway cfer00643
Organism: Clostridium fermenticellae (Prokaryotes > Bacteria > Clostridia > Clostridium)
The steps and any description are KEGG's general ones. This genome's genes are matched to them by orthology.
Class: Metabolism > Xenobiotics biodegradation and metabolism

## Reactions
* Lactoyl-CoA => (S)-Lactate. Lactoyl-CoA + Acetate <=> (S)-Lactate + Acetyl-CoA (R05508, EC 2.8.3.1). Catalysed by propionate CoA-transferase: D4Z93_09680.
* Phenylacetonitrile => Phenylacetic acid. Phenylacetonitrile + 2 H2O <=> Phenylacetic acid + Ammonia (R07855, EC 3.5.5.1). Catalysed by nitrilase: D4Z93_09620.
